tRNA modification in Acidocella MX-AZ03

Genome GCF_027626035.1 (Alphaproteobacteria); 27 of 67 orthologous groups present.

- MiaA, tRNA A37 N6-isopentenylltransferase MiaA (COG0324; EC 2.5.1.75): GT370_RS16370 (WP_039885376.1, 322 aa)
- MiaB, tRNA A37 methylthiotransferase MiaB (COG0621; EC 2.8.4.3): GT370_RS17030 (WP_039885389.1, 451 aa)
- TsaB, tRNA A37 threonylcarbamoyladenosine modification protein TsaB (COG1214): GT370_RS13630 (WP_270184400.1, 139 aa)
- TsaD, tRNA A37 threonylcarbamoyltransferase TsaD (COG0533; EC 2.3.1.234): GT370_RS09330 (WP_008492044.1, 347 aa)
- TrmB, tRNA G46 N7-methylase TrmB (COG0220; EC 2.1.1.33): GT370_RS02320 (WP_008493427.1, 222 aa)
- MnmE, tRNA U34 5-carboxymethylaminomethyl modifying GTPase MnmE/TrmE (COG0486): GT370_RS13215 (WP_008494157.1, 421 aa)
- PcnB, tRNA nucleotidyltransferase/poly(A) polymerase (COG0617; EC 2.7.7.72): GT370_RS15500 (WP_240376683.1, 365 aa)
- QueA, S-adenosylmethionine:tRNA-ribosyltransferase-isomerase (queuine synthetase) (COG0809; EC 2.4.99.17): GT370_RS17520 (WP_008495157.1, 341 aa)
- QueC, 7-cyano-7-deazaguanine synthase (queuosine biosynthesis) (COG0603; EC 6.3.4.20): GT370_RS17610 (WP_039885408.1, 235 aa)
- QueD, 6-pyruvoyl-tetrahydropterin synthase (COG0720; EC 4.1.2.50): GT370_RS17615 (WP_008495178.1, 123 aa)
- QueFC, NADPH-dependent 7-cyano-7-deazaguanine reductase QueF, C-terminal domain (COG0780; EC 1.7.1.13): GT370_RS17510 (WP_008495153.1, 154 aa)
- QueG, Epoxyqueuosine reductase QueG (queuosine biosynthesis) (COG1600; EC 1.17.99.6): GT370_RS17505 (WP_008495151.1, 347 aa)
- SpoU, tRNA G18 (ribose-2'-O)-methylase SpoU (COG0566; EC 2.1.1.34): GT370_RS00545 (WP_270184331.1, 268 aa)
- TadA, tRNA(Arg) A34 adenosine deaminase TadA (COG0590; EC 3.5.4.33): GT370_RS16340 (WP_008494915.1, 159 aa)
- RluF, tRNA(Tyr)-35 pseudouridylate synthase RluF (COG1187): GT370_RS17280 (WP_270183448.1, 263 aa)
- Tgt, Queuine/archaeosine tRNA-ribosyltransferase (COG0343; EC 2.4.2.29): GT370_RS17515 (WP_008495155.1, 375 aa)
- TilS, tRNA(Ile)-lysidine synthase TilS/MesJ or tRNA-C32 2-thiocytidine synthase TtcA (COG0037; EC 6.3.4.19;EC 2.8.1.-): GT370_RS01525 (WP_270183786.1, 385 aa)
- Trm4, tRNA-C34 or C48 C5-methylase Trm4/Trm9 (COG0144; EC:2.1.1.229;EC 2.1.1.-): GT370_RS01445 (WP_008493602.1, 408 aa), GT370_RS05375 (WP_008492808.1, 425 aa)
- Trm7, tRNA-C32/G34 (ribose-2'-O)-methylase Trm7 (COG0293; EC 2.1.1.205): GT370_RS05885 (WP_008492707.1, 224 aa)
- TrmA, tRNA/tmRNA/rRNA uracil-C5-methylase, TrmA/RlmC/RlmD family (COG2265; EC 2.1.1.35;EC 2.1.1.189;EC 2.1.1.190): GT370_RS06950 (WP_270184112.1, 54 aa), GT370_RS06955 (WP_270184113.1, 89 aa), GT370_RS06960 (WP_270184114.1, 226 aa)
- TrmJ, tRNA-C32,U32 (ribose-2'-O)-methylase TrmJ or a related methyltransferase (COG0565; EC 2.1.1.200): GT370_RS01235 (WP_008493643.1, 255 aa)
- Dcm, tRNA-C38 C5-methylase DNMT2/TRDMT1 (COG0270; EC 2.1.1.204): GT370_RS07440 (WP_270184142.1, 376 aa), GT370_RS18270 (WP_008495751.1, 385 aa)
- CmoM, tRNA-U34 5-carboxymethoxyuridine methylase CmoM (COG2227; EC:2.1.1.-): GT370_RS03740 (WP_168118393.1, 258 aa), GT370_RS13285 (WP_270184394.1, 535 aa), GT370_RS13300 (WP_270184396.1, 462 aa), GT370_RS13690 (WP_270184402.1, 399 aa), GT370_RS18860 (WP_205619825.1, 217 aa), GT370_RS19520 (WP_270183605.1, 810 aa)
- TapT, tRNA-U47 aminocarboxypropyltransferase TapT (COG1187; EC:2.5.1.25): GT370_RS17280 (WP_270183448.1, 263 aa)
- TrmN6, tRNA1(Val) A37 N6-methylase TrmN6 (COG4123; EC 2.1.1.223): GT370_RS11545 (WP_270183096.1, 113 aa)
- TruA, tRNA-U38,U39,U40 pseudouridine synthase TruA (COG0101; EC 5.4.99.12): GT370_RS08430 (WP_008492215.1, 253 aa)
- TruB, tRNA-U55 pseudouridine synthase TruB (COG0130; EC 5.4.99.25): GT370_RS08660 (WP_008492174.1, 307 aa)
Not found in this genome: DusA (COG0042), MiaE (COG4445), TsaC (COG0009), TsaE (COG0802), TcdA (COG1179), Bud32 (COG3642), Pcc1 (COG2892), Trm11 (COG1041), TrmD (COG0336), MnmA (COG0482), MnmC (COG4121), MnmG (COG0445), QueE (COG0602), CCA1 (COG1746), Cgi121 (COG1617), Gcd14 (COG2519), Pus10 (COG1258), SEN2 (COG1676), SelU (COG2603), Tan1 (COG1818), Thg1 (COG4021), TiaS (COG1571), TmcA (COG1444), TmcAL (COG1323), Trl1 (COG5324), Trm5 (COG2520), TrmFO (COG1206), CmoB (COG0500), TrmK (COG2384), TrmL (COG0219), TrmO (COG1720), TrmR (COG4122), TrmY (COG1901), Trm1 (COG1867), Trm10 (COG2419), Trm14 (COG0116), TruD (COG0585), Tyw1 (COG0731), Tyw3 (COG1590),  (COG2117)
